Plant reproduction > flowering > flowering modulation > effector protein (TFL/BFT/CEN)
Chenopodium quinoa, MapMan bin assignment (MapMan store resource 546)

Identifier: 28.1.3.5
Parent bin: Plant reproduction > flowering > flowering modulation

Genes assigned to this bin (8):
aur62021217-ra, aur62039216-ra, aur62016010-ra, aur62033497-ra, aur62039217-ra, aur62009771-ra, aur62006619-ra, aur62028545-ra
